One subsystem of AGORA2 Atopobium minutum 10063974, a genome-scale metabolic model of Atopobium minutum 10063974, version 2.01: 9 reactions and 8 genes.

- S-Adenosyl-L-homocysteine + H2O ⇌ Adenine + S-Ribosyl-L-homocysteine in the cytosol. S-adenosylhomocysteine nucleosidase reversible (EC 3.2.2.9), encoded by g.32451.CDS.1043 and g.32451.CDS.1043. MetaNetX MNXR579.
- S-Ribosyl-L-homocysteine → 4,5-dihydroxy-2,3-pentanedione + L-homocysteine in the cytosol. S-ribosylhomocysteine cleavage enzyme (EC 4.4.1.21), encoded by g.32451.CDS.762. MetaNetX MNXR4623.
- L-homocysteine + L-serine → L-cystathionine + H2O in the cytosol. Cystathionine Beta-Synthase (EC 4.2.1.22), encoded by 997872.3.444_5.peg. Rhea 10115; KEGG R01290; MetaNetX MNXR97019.
- L-homocysteine + S-Methyl-L-methionine → H+ + 2 L-methionine in the cytosol. Homocysteine Methyltransferase (EC 2.1.1.10), encoded by g.32451.CDS.210. MetaNetX MNXR2930.
- ATP + H2O + L-methionine → S-Adenosyl-L-methionine + phosphate + Diphosphate in the cytosol. Methionine Adenosyltransferase (EC 2.5.1.6), encoded by g.32451.CDS.641. Rhea 21083; KEGG R00177; MetaNetX MNXR101407.
- L-Methionine Sulfoxide + Reduced thioredoxin ⇌ H2O + L-methionine + Oxidized thioredoxin in the cytosol. L-methionine-S-oxide reductase, reversible (EC 1.8.4.13, 1.8.4.14), encoded by g.32451.CDS.1529. MetaNetX MNXR83306.
- O-Acetyl-L-serine + Reduced thioredoxin + thiosulfate(2-) ⇌ Acetate + L-cysteine + H+ + Sulfite + Oxidized thioredoxin in the cytosol. cysteine synthase (Thiosulfate) (EC 2.5.1.47), encoded by 997872.3.peg.444. MetaNetX MNXR82091.
- Acetyl-CoA + L-serine → O-Acetyl-L-serine + CoA in the cytosol. Serine acetyltransferase (EC 2.3.1.30), encoded by 997872.3.446_1.peg. MetaNetX MNXR4808.
- O-Acetyl-L-serine + Hydrogen sulfide → Acetate + L-cysteine + H+ in the cytosol. cysteine synthase (EC 2.5.1.47), encoded by 997872.3.444_5.peg. MetaNetX MNXR30965.

Genes: g.32451.CDS.1043, 997872.3.444_5.peg, 997872.3.peg.444, g.32451.CDS.210, g.32451.CDS.641, g.32451.CDS.1529, g.32451.CDS.762, 997872.3.446_1.peg

Subsystem: Methionine and cysteine metabolism